Organic anion transport by SLC22 transporters

Organism: Bos taurus
Source: Reactome R-BTA-561048; GO: transmembrane transport (GO:0055085)

Inferred computationally, by protein orthology, from the curated human pathway; names of forms and residue numbers follow that pathway's proteins.

PMID: 18695391, 17245646, 12883891

Parent pathway: SLC-mediated transport of organic anions

Steps (the source gives no order):

(1) OAT1,2,3 transport organic anions with antiport of dicarboxylic acids
Inputs: 2OG [cytosol] + OAT1,2,3 substrates [extracellular region]
Outputs: 2OG [extracellular region] + OAT1,2,3 substrates [cytosol]
Catalysed by: OAT1,2,3 [plasma membrane], transmembrane transporter activity
Where:
  2OG = 2-oxoglutarate(2-)
  OAT1,2,3 substrates = any of CIM, pAHP, ACV, urate, cGMP
  CIM = cimetidine [Guide to Pharmacology:1231]
  pAHP = p-aminohippurate
  ACV = acyclovir
  urate = 7,9-dihydro-1H-purine-2,6,8(3H)-trione
  cGMP = 3',5'-cyclic GMP(1-)
  OAT1,2,3 = any of Homologues of SLC22A6, SLC22A7, SLC22A8
  Homologues of SLC22A6 = any of SLC22A6, LOC519202
PMID: 12472777, 9950961, 11327718, 10049739, 9887087, 26377792, 9762842, 15901346, 14586168

(2) OAT2 and OAT4 mediate transport of sulphate conjugates
Inputs: 2OG [cytosol] + OAT2/4 sulfate conjugate substrates [extracellular region]
Outputs: 2OG [extracellular region] + OAT2/4 sulfate conjugate substrates [cytosol]
Catalysed by: OAT2/4 [plasma membrane], secondary active transmembrane transporter activity
Where:
  OAT2/4 sulfate conjugate substrates = any of DHEA-SO4, E1S
  DHEA-SO4 = dehydroepiandrosterone sulfate(1-)
  E1S = estrone 3-sulfate(1-)
  OAT2/4 = any of SLC22A7, SLC22A11
PMID: 11327718, 15037815, 15901346, 10660625

(3) SLC22A12 exchanges extracellular urate for cytosolic LACT
Inputs: LACT [cytosol] + urate [extracellular region]
Outputs: urate [cytosol] + LACT [extracellular region]
Catalysed by: SLC22A12 [plasma membrane], urate transmembrane transporter activity
Where:
  LACT = (S)-lactate
PMID: 12024214, 15634722
Follows, from another pathway: acetate(out) + 2 Na(+)(out) = acetate(in) + 2 Na(+)(in) (in Nicotinate metabolism); SLC5A12 cotransports Na+ with LACT, PYR, NCA from extracellular region to cytosol (in Organic anion transport by SLC5/17/25 transporters); MCTs mediate proton-coupled transport of monocarboxylates and ketone bodies (in Proton-coupled monocarboxylate transport)
Leads on, in another pathway, to: acetate(out) + 2 Na(+)(out) = acetate(in) + 2 Na(+)(in) (in Nicotinate metabolism); SLC5A12 cotransports Na+ with LACT, PYR, NCA from extracellular region to cytosol (in Organic anion transport by SLC5/17/25 transporters); MCTs mediate proton-coupled transport of monocarboxylates and ketone bodies (in Proton-coupled monocarboxylate transport)

Members (6): LOC519202, SLC22A11, SLC22A12, SLC22A6, SLC22A7, SLC22A8